RNA biosynthesis > RNA polymerase II-dependent transcription > transcription co-activation > SAGA complex > DUB histone deubiquitinating module > component UBP22
Schrenkiella parvula, MapMan bin assignment (PLAZA 5.0)

Identifier: 15.3.4.3.2.2
Parent bin: RNA biosynthesis > RNA polymerase II-dependent transcription > transcription co-activation > SAGA complex > DUB histone deubiquitinating module

Genes assigned to this bin (1):
- Sp6g32670
